Organism: Amycolatopsis acidiphila. Proteins placed by automatic annotation (unreviewed entries).

Member. Genes: hypF (FNH06_10240, A0A558AGK5)
  C-terminal L-cysteinyl-[HypE protein] + carbamoyl phosphate + ATP + H2O = C-terminal S-carboxamide-L-cysteinyl-[HypE protein] + AMP + phosphate + diphosphate + H(+) [RHEA:55636]

Pathway: [NiFe] hydrogenase maturation (protein modification) in Amycolatopsis acidiphila.
